# Proteasome - Streptomyces nodosus
KEGG pathway snq03050
Organism: Streptomyces nodosus (Prokaryotes > Bacteria > Actinomycetota > Streptomyces)
Derived from the reference map by orthology, which does not show that the pathway is active here.
Only part of this genome's gene assignments is listed here.
Class: Genetic Information Processing > Folding, sorting and degradation

[Genes]
- prcA (CP978_07785): proteasome subunit alpha [K03432; EC 3.4.25.1]
- prcB (CP978_07790): proteasome subunit beta [K03433; EC 3.4.25.1]
- arc (CP978_07810): proteasome-associated ATPase [K13527]
